A KEGG organism pathway
Organism: Glaesserella parasuis SH0165 (Prokaryotes > Bacteria > other Gammaproteobacteria > Glaesserella)
Derived from the reference map by orthology, which does not show that the pathway is active here.

Reactions:
  3-[(3aS,4S,5R,7aS)-5-Hydroxy-7a-methyl-1-oxooctahydro-1H-inden-4-yl]-3-oxopropanoyl-CoA => Acetyl-CoA + (3aS,4S,5R,7aS)-5-Hydroxy-7a-methyl-1-oxooctahydro-1H-indene-4-carboxyl-CoA. 3-[(3aS,4S,5R,7aS)-5-Hydroxy-7a-methyl-1-oxooctahydro-1H-inden-4-yl]-3-oxopropanoyl-CoA + CoA <=> (3aS,4S,5R,7aS)-5-Hydroxy-7a-methyl-1-oxooctahydro-1H-indene-4-carboxyl-CoA + Acetyl-CoA (R13479, EC 2.3.1.16). Catalysed by acetyl-CoA acyltransferase: fadI (HAPS_0677).
  9-Carboxy-6-methyl-3,7-dioxononanoyl-CoA => Acetyl-CoA + 7-Carboxy-4-methyl-5-oxoheptanoyl-CoA. 9-Carboxy-6-methyl-3,7-dioxononanoyl-CoA + CoA <=> 7-Carboxy-4-methyl-5-oxoheptanoyl-CoA + Acetyl-CoA (R13483, EC 2.3.1.16). Catalysed by acetyl-CoA acyltransferase: fadI.
  3,24-Dioxocholest-4-en-26-oyl-CoA => Propanoyl-CoA + 3-Oxochol-4-en-24-oyl-CoA. 3,24-Dioxocholest-4-en-26-oyl-CoA + CoA <=> 3-Oxochol-4-en-24-oyl-CoA + Propanoyl-CoA (R13467, EC 2.3.1.16). Catalysed by acetyl-CoA acyltransferase: fadI.
  3,22-Dioxochol-4-en-24-oyl-CoA => Acetyl-CoA + 3-Oxopregnene-20-carboxyl-CoA. 3,22-Dioxochol-4-en-24-oyl-CoA + CoA <=> 3-Oxopregnene-20-carboxyl-CoA + Acetyl-CoA (R13471, EC 2.3.1.16). Catalysed by acetyl-CoA acyltransferase: fadI.

Name of this pathway: Steroid degradation - Glaesserella parasuis SH0165
KEGG pathway hap00984
Class: Metabolism > Xenobiotics biodegradation and metabolism
